MapMan bin: Vesicle trafficking > post-Golgi trafficking > vesicle tethering > TRAPP-II complex-specific components > component TRAPPC2L
Species: Chlamydomonas reinhardtii
Database: MapMan bin assignment (PLAZA 5.0)
Identifier: 22.3.4.6.3
Parent bin: Vesicle trafficking > post-Golgi trafficking > vesicle tethering > TRAPP-II complex-specific components

Genes assigned to this bin (1):
- CHLRE_03g165650v5 (uncharacterized protein)
